Organism: Lupinus angustifolius. Proteins placed by automatic annotation (unreviewed entries).

Member: prostaglandin-E synthase (EC 5.3.99.3). Genes: TanjilG_05138 (A0A394DPD8), TanjilG_09733 (A0A4P1QW97), TanjilG_04590 (A0A4P1RQZ5)
  prostaglandin H2 = prostaglandin E2 [RHEA:12893]
  prostaglandin H2 = (12S)-hydroxy-(5Z,8E,10E)-heptadecatrienoate + malonaldehyde [RHEA:48644]

Pathway: prostaglandin biosynthesis (lipid metabolism) in Lupinus angustifolius.
